L-methionine biosynthesis via de novo pathway in Methylorubrum salsuginis

Class: Amino-acid biosynthesis. Proteins placed by automatic annotation (unreviewed entries).

Sub-pathway: L-homoserine from L-aspartate
Step 1 of 3: aspartate kinase (EC 2.7.2.4). Genes: SAMN04488125_106118 (A0A1I4DRC7)
  L-aspartate + ATP = 4-phospho-L-aspartate + ADP [RHEA:23776]
Step 2 of 3: aspartate-semialdehyde dehydrogenase (EC 1.2.1.11). Genes: asd (SAMN04488125_10223, A0A1I3ZNP3)
  L-aspartate 4-semialdehyde + phosphate + NADP(+) = 4-phospho-L-aspartate + NADPH + H(+) [RHEA:24284]

Sub-pathway: L-methionine from L-homocysteine (MetH route)
Step 1 of 1: methionine synthase (EC 2.1.1.13). Genes: SAMN04488125_11466 (A0A1I4HF92)
  (6S)-5-methyl-5,6,7,8-tetrahydrofolate + L-homocysteine = (6S)-5,6,7,8-tetrahydrofolate + L-methionine [RHEA:11172]

Sub-pathway: O-acetyl-L-homoserine from L-homoserine
Step 1 of 1: homoserine O-acetyltransferase (EC 2.3.1.31). Genes: metXA (SAMN04488125_1044, A0A1I4C2Z1)
  L-homoserine + acetyl-CoA = O-acetyl-L-homoserine + CoA [RHEA:13701]

Sub-pathway: O-succinyl-L-homoserine from L-homoserine
Step 1 of 1: homoserine O-succinyltransferase (EC 2.3.1.46). Genes: metAS (SAMN04488125_102330, A0A1I4ABV8)
  L-homoserine + succinyl-CoA = O-succinyl-L-homoserine + CoA [RHEA:22008]

Not placed at a step:
Other members. Genes: SAMN04488125_103320 (A0A1I4BSN0)
